(S)-lactate fermentation to propanoate, acetate and hydrogen in Chlorella ohadii
Subsystem of Chlorella Ohadii GEM (fayazsoleymani/c_ohadii_GEM), a genome-scale metabolic model of Chlorella ohadii. It holds 6 reactions and 10 genes.
The model file names no subsystems; reactions are grouped by the subsystem or pathway that their identifiers have in BiGG, VMH, KEGG or MetaCyc, so a group may be only a fragment of its pathway.

1. pyruvate carboxylase, EC 6.4.1.1
   ATP [mitochondrion] + hydrogencarbonate [mitochondrion] + pyruvate [mitochondrion] → pmet_PYRUVATE-CARBOXYLASE-RXN [0]
   Genes: KAI7839092.1 or KAI7839093.1

2. pyruvate formate lyase;pyruvate formate-lyase, EC 2.3.1.54
   acetyl-CoA [cytoplasm] + formate [cytoplasm] + 7.46947e-06 prot_KAI7841639.1 [0] → coenzyme A [cytoplasm] + pyruvate [cytoplasm]
   Genes: KAI7843502.1

3. fumarase;fumarase B;fumarate hydratase;fumarase C;fumarase A, EC 4.2.1.2
   H2O + fumarate → (S)-malate  (mitochondrion)
   Genes: KAI7836418.1

4. malate dehydrogenase;malate dehydrogenase (NAD-linked);malate dehydrogenase (NAD), EC 1.1.1.37
   oxaloacetate + H+ + NADH → (S)-malate + NAD+  (mitochondrion)
   Genes: KAI7836927.1 or KAI7845195.1 or (KAI7836254.1 and KAI7845353.1)

5. methylmalonyl-CoA epimerase;DL-methylmalonyl-CoA racemase;methylmalonyl CoA epimerase, EC 5.1.99.1
   METHYL-MALONYL-COA [mitochondrion] + 1.4296e-05 prot_KAI7844455.1 [0] → (S)-methylmalonyl-CoA [mitochondrion]
   Genes: KAI7838542.1 Closed in the default model.

6. methylmalonyl-CoA mutase, EC 5.4.99.2
   METHYL-MALONYL-COA [mitochondrion] + 5.14288e-05 prot_KAI7842723.1 [0] → succinyl-CoA [mitochondrion]
   Genes: KAI7837599.1 Closed in the default model.